Organism: Kutzneria buriramensis. Proteins placed by automatic annotation (unreviewed entries).

Sub-pathway: (S)-ureidoglycolate from allantoate (aminidohydrolase route)
Step 1 of 1: allantoicase (EC 3.5.3.4). Genes: alc (BCF44_11649, A0A3E0H2C8)
  allantoate + H2O = (S)-ureidoglycolate + urea [RHEA:11016]

Pathway: (S)-allantoin degradation (nitrogen metabolism) in Kutzneria buriramensis.
